Aminoacyl-tRNA biosynthesis in unclassified Flavonifractor (metagenomic species pangenome msp_0634)
Subsystem of Gut microbiome atlas model msp_0634, a genome-scale metabolic model of unclassified Flavonifractor (metagenomic species pangenome msp_0634). It holds 18 reactions.
The model file names no subsystems; reactions are grouped by the subsystem or pathway that their identifiers have in BiGG, VMH, KEGG or MetaCyc, so a group may be only a fragment of its pathway.

- ATP + H+ + L-Tyrosine + tRNA(Tyr) => PPi + AMP + L-Tyrosyl-tRNA(Tyr) in the cytosol. L-Tyrosine:tRNA(Tyr) ligase (AMP-forming) (EC 6.1.1.1), no gene assigned.
- ATP + L-Alanine + H+ + tRNA(Ala) => PPi + AMP + L-Alanyl-tRNA in the cytosol. L-Alanine:tRNA(Ala) ligase (AMP-forming) (EC 6.1.1.7), no gene assigned.
- ATP + L-Arginine + H+ + tRNA(Arg) => PPi + AMP + L-Arginyl-tRNA in the cytosol. L-Arginine:tRNA(Arg) ligase (AMP-forming) (EC 6.1.1.19), no gene assigned.
- ATP + H+ + L-Asparagine + tRNA(Asn) => PPi + AMP + Asn-tRNA(Asn) in the cytosol. L-Asparagine:tRNA(Asn) ligase (AMP-forming) (EC 6.1.1.22), no gene assigned.
- ATP + H+ + L-Cysteine + tRNA(Cys) => PPi + AMP + L-Cysteinyl-tRNA(Cys) in the cytosol. L-Cysteine:tRNA(Cys) ligase (AMP-forming) (EC 6.1.1.16), no gene assigned.
- ATP + L-Glutamine + H+ + tRNA(Gln) => PPi + AMP + Gln-tRNA(Gln) in the cytosol. L-Glutamine:tRNA(Gln) ligase (AMP-forming) (EC 6.1.1.18), no gene assigned.
- ATP + Glycine + H+ + tRNA(Gly) => PPi + AMP + Glycyl-tRNA(Gly) in the cytosol. Glycine:tRNA(Gly) ligase (AMP-forming) (EC 6.1.1.14), no gene assigned.
- ATP + H+ + L-Histidine + tRNA(His) => PPi + AMP + L-Histidyl-tRNA(His) in the cytosol. L-Histidine:tRNA(His) ligase (AMP-forming) (EC 6.1.1.21), no gene assigned.
- ATP + H+ + L-Isoleucine + tRNA(Ile) => PPi + AMP + L-Isoleucyl-tRNA(Ile) in the cytosol. L-Isoleucine:tRNA(Ile) ligase (AMP-forming) (EC 6.1.1.5), no gene assigned.
- ATP + H+ + L-Leucine + tRNA(Leu) => PPi + AMP + L-Leucyl-tRNA in the cytosol. L-Leucine:tRNA(Leu) ligase (AMP-forming) (EC 6.1.1.4), no gene assigned.
- ATP + L-Methionine + H+ + tRNA(Met) => PPi + AMP + L-Methionyl-tRNA in the cytosol. L-Methionine:tRNAMet ligase (AMP-forming) (EC 6.1.1.10), no gene assigned.
- ATP + L-Phenylalanine + H+ + tRNA(Phe) => PPi + AMP + L-Phenylalanyl-tRNA(Phe) in the cytosol. L-Phenylalanine:tRNA(Ala) ligase (AMP-forming) (EC 6.1.1.20), no gene assigned.
- ATP + H+ + L-Proline + tRNA(Pro) => PPi + AMP + L-Prolyl-tRNA(Pro) in the cytosol. L-Proline:tRNA(Pro) ligase (AMP-forming) (EC 6.1.1.15), no gene assigned.
- ATP + L-Serine + tRNA(Ser) => PPi + AMP + L-Seryl-tRNA(Ser) in the cytosol. L-Serine:tRNA(Ser) ligase (AMP-forming) (EC 6.1.1.11), no gene assigned.
- ATP + L-Threonine + tRNA(Thr) => PPi + AMP + L-Threonyl-tRNA(Thr) in the cytosol. L-Threonine:tRNA(Thr) ligase (AMP-forming) (EC 6.1.1.3), no gene assigned.
- ATP + L-Tryptophan + H+ + tRNA(Trp) => PPi + AMP + L-Tryptophanyl-tRNA(Trp) in the cytosol. L-Tryptophan -tRNA(Trp) ligase (AMP-forming) (EC 6.1.1.2), no gene assigned.
- ATP + H+ + L-Valine + tRNA(Val) => PPi + AMP + L-Valyl-tRNA(Val) in the cytosol. L-Valine:tRNAVal ligase (AMP-forming) (EC 6.1.1.9), no gene assigned.
- ATP + L-Aspartate + H+ + tRNA(Asp) => PPi + AMP + L-Aspartyl-tRNA(Asp) in the cytosol. L-Aspartate:tRNA(Asp) ligase (AMP-forming) (EC 6.1.1.12, 6.1.1.23), no gene assigned.